# Lactococcus lactis subsp. lactis UC109

Carbohydrate-active enzymes of this genome, by CAZy family (locus or protein name [GenBank protein]).
Taxonomy ID: 1360
Lineage: cellular organisms; Bacteria; Bacillati; Bacillota; Bacilli; Lactobacillales; Streptococcaceae; Lactococcus; Lactococcus lactis
Glycoside Hydrolases (GH) in 37 proteins; GlycosylTransferases (GT) in 31 proteins; Carbohydrate Esterases (CE) in 3 proteins; Auxiliary Activitys (AA) in 1 proteins; Carbohydrate-Binding Modules (CBM) in 11 proteins

GH1 (7): L1704_02625 [URL09992.1]; L1704_12595 (LacG) [URL10097.1]; L1704_01315 [URL09063.1]; L1704_07105 [URL07880.1]; L1704_08175 [URL08076.1]; L1704_07255 [URL07908.1]; L1704_04495 [URL09640.1]
GH2 (1): L1704_10275 [URL10029.1]
GH3 (1): L1704_02810 [URL09338.1]
GH13 (4): L1704_07270 [URL10014.1]; L1704_08225 [URL10021.1]; L1704_08210 [URL08083.1]; L1704_08215 [URL08084.1]
GH18+CBM5 (1): L1704_10040 [URL08427.1]
GH18+CBM5+CBM5 (1): L1704_12720 [URL10116.1]
GH20 (1): L1704_07275 [URL07911.1]
GH23 (1): L1704_03430 [URL09442.1]
GH25 (2): L1704_05880 [URL09905.1]; L1704_01545 [URL09107.1]
GH25+CBM50+CBM50 (1): L1704_10770 [URL08563.1]
GH38 (1): L1704_07295 [URL07915.1]
GH43+CBM91 (1): L1704_07330 [URL07920.1]
GH65 (2): L1704_02690 [URL09317.1]; L1704_08205 [URL08082.1]
GH73 (2): L1704_06895 [URL07843.1]; L1704_09850 [URL08400.1]
GH73+CBM50+CBM50+CBM50 (2): L1704_01805 [URL09155.1]; L1704_03025 [URL09380.1]
GH77 (1): L1704_03840 [URL09515.1]
GH85+CBM32 (1): L1704_07265 [URL07910.1]
GH92 (1): L1704_07310 [URL07917.1]
GH125 (1): L1704_07300 [URL10015.1]
GH170 (2): L1704_05825 [URL09894.1]; L1704_01295 [URL09059.1]
GT2 (12): L1704_04785 [URL10004.1]; L1704_12715 [URL10115.1]; L1704_06445 [URL07757.1]; L1704_01515 [URL09101.1]; L1704_07095 [URL07878.1]; L1704_05435 [URL09818.1]; L1704_01520 [URL09102.1]; L1704_00820 [URL08968.1]; L1704_01500 [URL09098.1]; L1704_01450 [URL09089.1]; L1704_03760 [URL09499.1]; L1704_01510 [URL09100.1]
GT2+GT4 (1): L1704_01475 [URL09094.1]
GT4 (6): L1704_01485 [URL09096.1]; L1704_01445 [URL09088.1]; L1704_11645 [URL08731.1]; L1704_05025 [URL09739.1]; L1704_11640 [URL08730.1]; L1704_07085 (Asp1) [URL07877.1]
GT5 (1): L1704_03855 (GlgA) [URL09518.1]
GT28 (1): L1704_07750 (MurG) [URL07997.1]
GT35 (1): L1704_03860 [URL09519.1]
GT51 (3): L1704_03035 [URL09382.1]; L1704_02385 [URL09260.1]; L1704_11230 [URL08653.1]
GT119 (3): L1704_04830 [URL09702.1]; L1704_03695 [URL09488.1]; L1704_04890 [URL09714.1]
GTnc (2): L1704_01495 (fragment) [URL09983.1]; L1704_01490 [URL09097.1]
CE4 (2): L1704_03765 [URL09500.1]; L1704_01865 [URL09165.1]
CE9 (1): L1704_06765 (NagA) [URL07817.1]
AA10 (1): L1704_10045 [URL08428.1]
CBM34+GH13 (2): L1704_03865 [URL09520.1]; L1704_08230 [URL08086.1]
CBM48+GH13 (1): L1704_01005 [URL09002.1]
CBM50 (1): L1704_05000 [URL09735.1]